D-tagatose 6-phosphate degradation in Rheinheimera mesophila

Class: Carbohydrate metabolism. Proteins placed by automatic annotation (unreviewed entries).

Other members. Genes: EIK76_10765 (A0A3P3QLJ7)
